A KEGG organism pathway
Organism: Burkholderia savannae (Prokaryotes > Bacteria > Betaproteobacteria > Burkholderia)
Derived from the reference map by orthology, which does not show that the pathway is active here.

## Reaction sequence 1
Step 1: Chorismate <=> 4-Hydroxybenzoate. 4-Hydroxybenzoate + Pyruvate <=> Chorismate (R01302, EC 4.1.3.40). Catalysed by chorismate lyase: WS86_13310.
Step 2: 4-Hydroxybenzoate + all-trans-Polyprenyl diphosphate => 4-Hydroxy-3-polyprenylbenzoate. all-trans-Polyprenyl diphosphate + 4-Hydroxybenzoate <=> 4-Hydroxy-3-polyprenylbenzoate + Diphosphate (R05000, EC 2.5.1.39). Catalysed by 4-hydroxybenzoate polyprenyltransferase: WS86_03945.
Step 3: 4-Hydroxy-3-polyprenylbenzoate => 2-Polyprenylphenol. 2-Polyprenylphenol + CO2 <=> 4-Hydroxy-3-polyprenylbenzoate (R04985, EC 4.1.1.98). Catalysed by 4-hydroxy-3-polyprenylbenzoate decarboxylase: WS86_05120; flavin prenyltransferase: WS86_02805.
Step 4: 2-Polyprenylphenol => 2-Polyprenyl-6-hydroxyphenol. 2-Polyprenylphenol + NADPH + H+ + Oxygen <=> 2-Polyprenyl-6-hydroxyphenol + NADP+ + H2O (R08768, EC 1.14.13.240). Catalysed by 2-polyprenylphenol 6-hydroxylase: WS86_02905.
Step 5: 2-Polyprenyl-6-hydroxyphenol => 2-Polyprenyl-6-methoxyphenol. 2-Polyprenyl-6-hydroxyphenol + S-Adenosyl-L-methionine <=> 2-Polyprenyl-6-methoxyphenol + S-Adenosyl-L-homocysteine (R08769, EC 2.1.1.222). Catalysed by 2-polyprenyl-6-hydroxyphenyl methylase / 3-demethylubiquinone-9 3-methyltransferase: WS86_05730.
Step 6: 2-Polyprenyl-6-methoxyphenol => 2-Methoxy-6-all-trans-polyprenyl-1,4-benzoquinol. 2-Polyprenyl-6-methoxyphenol + Oxygen <=> 2-Methoxy-6-all-trans-polyprenyl-1,4-benzoquinol + H2O (R12658, EC 1.14.13.-). Catalysed by 2-octaprenyl-6-methoxyphenol hydroxylase: WS86_03755.
Step 7: 2-Methoxy-6-all-trans-polyprenyl-1,4-benzoquinol => 5-Methoxy-2-methyl-3-(all-trans-polyprenyl)benzene-1,4-diol. S-Adenosyl-L-methionine + 2-Methoxy-6-all-trans-polyprenyl-1,4-benzoquinol <=> S-Adenosyl-L-homocysteine + 5-Methoxy-2-methyl-3-(all-trans-polyprenyl)benzene-1,4-diol (R09737, EC 2.1.1.201). Catalysed by demethylmenaquinone methyltransferase / 2-methoxy-6-polyprenyl-1,4-benzoquinol methylase: WS86_15810.
Step 8: 5-Methoxy-2-methyl-3-(all-trans-polyprenyl)benzene-1,4-diol => 3-Demethylubiquinol. 5-Methoxy-2-methyl-3-(all-trans-polyprenyl)benzene-1,4-diol + Reduced acceptor + Oxygen <=> 3-Demethylubiquinol + Acceptor + H2O (R12067, EC 1.14.99.60). Catalysed by 3-demethoxyubiquinol 3-hydroxylase: WS86_03045.
Step 9: 3-Demethylubiquinol => Ubiquinol. S-Adenosyl-L-methionine + 3-Demethylubiquinol <=> S-Adenosyl-L-homocysteine + Ubiquinol (R12657, EC 2.1.1.64). Catalysed by 2-polyprenyl-6-hydroxyphenyl methylase / 3-demethylubiquinone-9 3-methyltransferase: WS86_05730.

## Further reactions
Chorismate <=> Isochorismate (R01717, EC 5.4.4.2). Catalysed by isochorismate synthase: WS86_01770.
Demethylmenaquinol => Menaquinol. Demethylmenaquinol + S-Adenosyl-L-methionine <=> Menaquinol + S-Adenosyl-L-homocysteine (R09736, EC 2.1.1.163). Catalysed by demethylmenaquinone methyltransferase / 2-methoxy-6-polyprenyl-1,4-benzoquinol methylase: WS86_15810.
Phylloquinone => Phylloquinol. Phylloquinone + NADH + H+ <=> Phylloquinol + NAD+ (R03816, EC 1.6.5.2). Catalysed by NAD(P)H dehydrogenase (quinone): WS86_10805, WS86_01870.
Links 2-Polyprenyl-3-methyl-6-methoxy-1,4-benzoquinone and 2-Polyprenyl-3-methyl-5-hydroxy-6-methoxy-1,4-benzoquinone. 2-Polyprenyl-3-methyl-6-methoxy-1,4-benzoquinone + Reduced acceptor + Oxygen <=> 2-Polyprenyl-3-methyl-5-hydroxy-6-methoxy-1,4-benzoquinone + Acceptor + H2O (R08775, EC 1.14.13.-). Catalysed by 3-demethoxyubiquinol 3-hydroxylase: WS86_03045.
Menaquinone => Menaquinol. Menaquinone + H+ + NADH <=> Menaquinol + NAD+ (R02964, EC 1.6.5.2). Catalysed by NAD(P)H dehydrogenase (quinone): WS86_10805, WS86_01870.
3-(4-Hydroxyphenyl)pyruvate => Homogentisate. 3-(4-Hydroxyphenyl)pyruvate + Oxygen <=> Homogentisate + CO2 (R02521, EC 1.13.11.27). Catalysed by 4-hydroxyphenylpyruvate dioxygenase: WS86_24890, WS86_01900.
2-Polyprenyl-6-methoxyphenol + Oxygen <=> 2-Polyprenyl-6-methoxy-1,4-benzoquinone + H2O (R08773, EC 1.14.13.-). Catalysed by 2-octaprenyl-6-methoxyphenol hydroxylase: WS86_03755.
2-Polyprenyl-6-methoxy-1,4-benzoquinone + S-Adenosyl-L-methionine <=> 2-Polyprenyl-3-methyl-6-methoxy-1,4-benzoquinone + S-Adenosyl-L-homocysteine (R08774). Catalysed by demethylmenaquinone methyltransferase / 2-methoxy-6-polyprenyl-1,4-benzoquinol methylase: WS86_15810.

Name of this pathway: Ubiquinone and other terpenoid-quinone biosynthesis - Burkholderia savannae
KEGG pathway bsav00130
Class: Metabolism > Metabolism of cofactors and vitamins

## Modules complete in this genome
Ubiquinone biosynthesis, prokaryotes, chorismate (+ polyprenyl-PP) => ubiquinol (M00117)
Ubiquinone biosynthesis, O2-independent, prokaryotes, chorismate (+ polyprenyl-PP) => ubiquinol (M00989)
